A KEGG organism pathway
Organism: Duffyella gerundensis (Prokaryotes > Bacteria > Enterobacteria > Duffyella)
Genes are placed on KEGG's reference pathway by orthology. The organism may not use every step.

Reactions
  L-Tyrosine <=> 3-(4-Hydroxyphenyl)pyruvate. L-Tyrosine + 2-Oxoglutarate <=> 3-(4-Hydroxyphenyl)pyruvate + L-Glutamate (R00734, EC 2.6.1.1, 2.6.1.57, 2.6.1.9). Catalysed by aspartate aminotransferase: aspC (EM595_1307); histidinol-phosphate aminotransferase: hisC (EM595_2356); aromatic-amino-acid transaminase: tyrB (EM595_3190).
  Prephenate => 3-(4-Hydroxyphenyl)pyruvate. Prephenate + NAD+ <=> 3-(4-Hydroxyphenyl)pyruvate + CO2 + NADH + H+ (R01728, EC 1.3.1.12). Catalysed by chorismate mutase / prephenate dehydrogenase: tyrA (EM595_2773).

This pathway is Novobiocin biosynthesis - Duffyella gerundensis.
KEGG pathway ege00401
Class: Metabolism > Biosynthesis of other secondary metabolites
